Lipid metabolism > lipid degradation > phospholipase activities > phospholipase D activities > phospholipase D (PLD-zeta)
Chenopodium quinoa, MapMan bin assignment (PLAZA 5.0)

Identifier: 5.7.2.4.5
Parent bin: Lipid metabolism > lipid degradation > phospholipase activities > phospholipase D activities

Genes assigned to this bin (4):
- AUR62005239
- LOC110689149 (phospholipase D zeta 1-like)
- LOC110734995 (phospholipase D zeta 1-like)
- LOC110736814 (phospholipase D zeta 1-like)
